A KEGG organism pathway
Organism: Dendronephthya gigantea (soft corals) (Eukaryotes > Animals > other Eumetazoa > Cnidarians)
Derived from the reference map by orthology, which does not show that the pathway is active here.

Reaction sequence 1:
1) Dolichyl phosphate D-mannose + [Protein]-L-serine => (Man)1 (Ser/Thr)1. Dolichyl phosphate D-mannose + [Protein]-L-serine <=> Dolichyl phosphate + G13027 (R07620, EC 2.4.1.109). Catalysed by dolichyl-phosphate-mannose-protein mannosyltransferase: 114518894, 114520119.
2) (Man)1 (Ser/Thr)1 => (GlcNAc)1 (Man)1 (Ser/Thr)1. UDP-N-acetyl-D-glucosamine + G13027 <=> UDP + G13087 (R11407, EC 2.4.1.312). Catalysed by protein O-mannose beta-1,4-N-acetylglucosaminyltransferase: 114516421.
3) (GlcNAc)1 (Man)1 (Ser/Thr)1 => O-mannose core M3. G13087 + UDP-N-acetyl-D-galactosamine <=> O-mannose core M3 + UDP (R12292, EC 2.4.1.313). Catalysed by beta-1,3-N-acetylgalactosaminyltransferase 2: 114516906.
4) O-mannose core M3 => Phospho-core M3. O-mannose core M3 + ATP <=> Phospho-core M3 + ADP (R12293, EC 2.7.1.183). Catalysed by glycoprotein-mannosyl O6-kinase: 114515738.
5) New starting compound: CTP + D-Ribitol 5-phosphate => CDP-ribitol. CTP + D-Ribitol 5-phosphate <=> Diphosphate + CDP-ribitol (R02921, EC 2.7.7.40). Catalysed by D-ribitol-5-phosphate cytidylyltransferase: 114516420.
6) CDP-ribitol + Phospho-core M3 => (GalNAc)1 (GlcNAc)1 (Man)1 (Rib-ol)1 (P)2 (Ser/Thr)1. Phospho-core M3 + CDP-ribitol <=> G13093 + CMP (R12294, EC 2.7.8.-). Catalysed by fukutin: 114535888, 114542573.
7) (GalNAc)1 (GlcNAc)1 (Man)1 (Rib-ol)1 (P)2 (Ser/Thr)1 => (GalNAc)1 (GlcNAc)1 (Man)1 (Rib-ol)2 (P)3 (Ser/Thr)1. G13093 + CDP-ribitol <=> G13094 + CMP (R12295, EC 2.7.8.-). Catalysed by fukutin-related protein: 114533667.
8) (GalNAc)1 (GlcNAc)1 (Man)1 (Rib-ol)2 (P)3 (Ser/Thr)1 => (GalNAc)1 (GlcNAc)1 (Man)1 (Rib-ol)2 (Xyl)1 (P)3 (Ser/Thr)1. UDP-D-xylose + G13094 <=> UDP + G13095 (R12244, EC 2.4.2.61). Catalysed by alpha-dystroglycan beta1,4-xylosyltransferase: 114526485.
9) (GalNAc)1 (GlcNAc)1 (Man)1 (Rib-ol)2 (Xyl)1 (P)3 (Ser/Thr)1 => (GalNAc)1 (GlcA)1 (GlcNAc)1 (Man)1 (Rib-ol)2 (Xyl)1 (P)3 (Ser/Thr)1. G13095 + UDP-D-glucuronate <=> G13096 + UDP (R12296, EC 2.4.1.-). Catalysed by beta-1,4-glucuronyltransferase 1: 114523001.
10) (GalNAc)1 (GlcA)1 (GlcNAc)1 (Man)1 (Rib-ol)2 (Xyl)1 (P)3 (Ser/Thr)1 => (GalNAc)1 (GlcA)1 (GlcNAc)1 (Man)1 (Rib-ol)2 (Xyl)2 (P)3 (Ser/Thr)1. G13096 + UDP-D-xylose <=> G13097 + UDP (R12297, EC 2.4.2.-). Catalysed by glycosyltransferase-like protein LARGE: 114530675.
11) (GalNAc)1 (GlcA)1 (GlcNAc)1 (Man)1 (Rib-ol)2 (Xyl)2 (P)3 (Ser/Thr)1 => (GalNAc)1 (GlcA)2 (GlcNAc)1 (Man)1 (Rib-ol)2 (Xyl)2 (P)3 (Ser/Thr)1. G13097 + UDP-D-glucuronate <=> G13098 + UDP (R12298, EC 2.4.1.-). Catalysed by glycosyltransferase-like protein LARGE: 114530675.

Further reactions:
  (Man)1 (Ser/Thr)1 => (GlcNAc)1 (Man)1 (Ser/Thr)1. UDP-N-acetyl-D-glucosamine + G13027 <=> UDP + G13026 (R07619, EC 2.4.1.-). Catalysed by beta-1,2-N-acetylglucosaminyltransferase: 114517475.

Name of this pathway: Mannose type O-glycan biosynthesis - Dendronephthya gigantea (soft corals)
KEGG pathway dgt00515
Class: Metabolism > Glycan biosynthesis and metabolism

Biosynthesis of mammalian O-mannosyl glycans is initiated by the transfer of mannose from mannose-P-Dol to serine or threonine residue, followed by extensions with N-acetylglucosamine (GlcNAc) and galactose (Gal) to generate core M1, M2 and M3 glycans. Core M1 and M2 glycans can then be further attached by fucose residues, sialic acid terminals and sulfatded glucuroinc acid terminals. Core M3 glycan is involved in the synthesis of alpha-dystroglycan, a heavily glycosylated protein found in muscle and brain tissues. Core M3 glycan contains a tandem repeat of ribitol 5-phosphate (Rbo5P) and -alpha3-GlcA-beta3-Xyl- repeating structures. Defects of genes encoding core glycans and modified core M3 glycans are associated with various congenital diseases, such as muscular dystrophies caused by reduced O-mannosylation of alpha-dystroglycan in skeletal muscles.

Modules complete in this genome:
  O-glycan biosynthesis, mannose type (core M3) (M00872)
